# Base excision repair - Staphylococcus shinii
KEGG pathway spsd03410
Organism: Staphylococcus shinii (Prokaryotes > Bacteria > Bacilli > Staphylococcus)
The steps and any description are KEGG's general ones. This genome's genes are matched to them by orthology.
Only part of this genome's gene assignments is listed here.
Class: Genetic Information Processing > Replication and repair

## Genes
JMB28_06900: deoxyribonuclease IV [K01151; EC 3.1.21.2]
JMB28_06415: DNA-3-methyladenine glycosylase I [K01246; EC 3.2.2.20]
ligA (JMB28_05150): NAD-dependent DNA ligase LigA [K01972; EC 6.5.1.2]
polA (JMB28_06295): DNA polymerase I [K02335; EC 2.7.7.7]
mutY (JMB28_05325): A/G-specific adenine glycosylase [K03575; EC 3.2.2.31]
JMB28_11500: uracil-DNA glycosylase [K03648; EC 3.2.2.27]
JMB28_03480: DNA-3-methyladenine glycosylase [K03652; EC 3.2.2.21]
recJ (JMB28_06530): single-stranded-DNA-specific exonuclease [K07462; EC 3.1.-.-]
mutM (JMB28_06300): bifunctional DNA-formamidopyrimidine glycosylase/DNA-(apurinic or apyrimidinic site) lyase [K10563; EC 3.2.2.23, 4.2.99.18]
nth (JMB28_07380): endonuclease III [K10773; EC 3.2.2.-, 4.2.99.18]
